A KEGG organism pathway
Organism: Scytonema sp. HK-05 (Prokaryotes > Bacteria > Cyanobacteriota > Scytonema)
Derived from the reference map by orthology, which does not show that the pathway is active here.

## Reactions
* Chloroacetaldehyde => Chloroacetic acid. Chloroacetaldehyde + NAD+ + H2O <=> Chloroacetic acid + NADH + H+ (R05286, EC 1.2.1.3). Catalysed by aldehyde dehydrogenase (NAD+): SAMD_14210, SAMD_15000.
* trans-3-Chloro-2-propene-1-ol => trans-3-Chloroallyl aldehyde. trans-3-Chloro-2-propene-1-ol + NAD+ <=> trans-3-Chloroallyl aldehyde + NADH + H+ (R05233, EC 1.1.1.1). Catalysed by S-(hydroxymethyl)glutathione dehydrogenase / alcohol dehydrogenase: SAMD_36920; alcohol dehydrogenase, propanol-preferring: SAMD_43340.
* trans-3-Chloroallyl aldehyde => trans-3-Chloroacrylic acid. trans-3-Chloroallyl aldehyde + H2O <=> trans-3-Chloroacrylic acid + 2 H+ (R05237, EC 1.2.1.3). Catalysed by aldehyde dehydrogenase (NAD+): SAMD_14210, SAMD_15000.
* cis-3-Chloro-2-propene-1-ol => cis-3-Chloroallyl aldehyde. cis-3-Chloro-2-propene-1-ol + NAD+ <=> cis-3-Chloroallyl aldehyde + NADH + H+ (R05234, EC 1.1.1.1). Catalysed by S-(hydroxymethyl)glutathione dehydrogenase / alcohol dehydrogenase: SAMD_36920; alcohol dehydrogenase, propanol-preferring: SAMD_43340.
* cis-3-Chloroallyl aldehyde => cis-3-Chloroacrylic acid. cis-3-Chloroallyl aldehyde + H2O <=> cis-3-Chloroacrylic acid + 2 H+ (R05238, EC 1.2.1.3). Catalysed by aldehyde dehydrogenase (NAD+): SAMD_14210, SAMD_15000.
* Acetylene => Ethylene. Acetylene + Reduced ferredoxin + 2 H+ + ATP + H2O <=> Ethylene + Oxidized ferredoxin + ADP + Orthophosphate (R05496, EC 1.18.6.1). Catalysed by nitrogenase molybdenum-iron protein alpha chain: SAMD_18560; nitrogenase iron protein NifH: SAMD_18570, SAMD_19170; nitrogenase molybdenum-iron protein beta chain: SAMD_18320.

Name of this pathway: Chloroalkane and chloroalkene degradation - Scytonema sp. HK-05
KEGG pathway scyt00625
Class: Metabolism > Xenobiotics biodegradation and metabolism
